Nitrogen metabolism in Thermosynechococcus elongatus BP 1
Subsystem of EMBL GEMs Thermosynechococcus elongatus BP 1, a genome-scale metabolic model of Thermosynechococcus elongatus BP 1. It holds 9 reactions and 5 genes.
The model file names no subsystems; reactions are grouped by the subsystem or pathway that their identifiers have in BiGG, VMH, KEGG or MetaCyc, so a group may be only a fragment of its pathway.

- Agmatine + H2O -> H+ + Ammonium + N-Carbamoylputrescine in the cytosol. Agmatine deaminase (EC 3.5.3.12), encoded by NP_680902.1.
- 2 H+ + 2 H2O + N-Carbamoylputrescine -> Bicarbonate + Ammonium + Putrescine in the cytosol. N-carbamoylputrescine amidohydrolase, no gene assigned.
- 2-Oxoglutarate + L-Glutamine + 2 H+ + 2 Reduced ferredoxin -> 2 L-Glutamate + 2 Oxidized ferredoxin in the cytosol. L-glutamate ferredoxin oxidoreductase (EC 1.4.7.1), encoded by NP_682158.1.
- CO2 + 5,10-Methylenetetrahydrofolate + NADH + Ammonium -> Glycine + NAD+ + 5,6,7,8-Tetrahydrofolate in the cytosol. GLYCL 2 (EC 2.1.2.10), encoded by NP_681534.1.
- 2 H+ + Nitrate + 2 Reduced ferredoxin -> H2O + Nitrite + 2 Oxidized ferredoxin in the cytosol. Ferredoxin-nitrate reductase (EC 1.7.7.2), encoded by NP_682145.1.
- 8 H+ + Nitrite + 6 Reduced ferredoxin -> 2 H2O + Ammonium + 6 Oxidized ferredoxin in the cytosol. Ferredoxin-Nitrite Reductase (EC 1.7.7.1), encoded by NP_682139.1.
- Ubiquinol-8 [cytosol] + Nitrate [periplasm] -> Ubiquinone-8 [cytosol] + H2O [periplasm] + Nitrite [periplasm]. Nitrate reductase (Ubiquinol-8), no gene assigned.
- 3 Ubiquinol-8 [cytosol] + 2 H+ [periplasm] + Nitrite [periplasm] -> 3 Ubiquinone-8 [cytosol] + 2 H2O [periplasm] + Ammonium [periplasm]. Nitrite Reductase (Ubiquinole-8, periplasm), no gene assigned.
- 3 Menaquinol 8 [cytosol] + 2 H+ [periplasm] + Nitrite [periplasm] -> 3 Menaquinone 8 [cytosol] + 2 H2O [periplasm] + Ammonium [periplasm]. Nitrite Reductase (Menaquinole-8, periplasm), no gene assigned.